One subsystem of Path2Models BMID000000140971, a genome-scale metabolic model of Neurospora crassa (strain ATCC 24698 / 74-OR23-1A / CBS 708.71 / DSM 1257 / FGSC 987): 28 reactions and 22 genes.
The model assigns no subsystems; reactions are grouped by the KEGG pathway of their KEGG reaction, so a group may be only a fragment of its pathway. Arrows are two-way because the pipeline did not curate directions.

1. L-tyrosine:2-oxoglutarate aminotransferase, EC 2.6.1.1, 2.6.1.5, 2.6.1.57, 2.6.1.9
   2-oxoglutarate + L-tyrosine zwitterion <-> 3-(4-hydroxyphenyl)pyruvate + L-glutamate  (intracellular)
   Genes: NCU09116 or NCU07941 or NCU08411 or NCU10383 or NCU06360

2. Prephenate:NADP+ oxidoreductase(decarboxylating), EC 1.3.1.13, 1.3.1.43
   CO(2) + 3-(4-hydroxyphenyl)pyruvate + NADPH <-> NADP(+) + prephenate  (intracellular)
   Genes: NCU00468 or NCU01301

3. Shikimate:NADP+ 3-oxidoreductase, EC 1.1.1.25, 1.1.1.282
   H(+) + NADPH + 3-Dehydroshikimate <-> NADP(+) + shikimate  (intracellular)
   Genes: aro-1

4. ATP:shikimate 3-phosphotransferase, EC 2.7.1.71
   H(+) + 3-phosphoshikimate + ADP <-> ATP + shikimate  (intracellular)
   Genes: aro-1

5. Shikimate:pyrroloquinoline-quinone 3-oxidoreductase, EC 1.1.5.8, 1.1.99.25
   3-Dehydroshikimate + pyrroloquinoline quinol(3-) <-> pyrroloquinoline quinone + shikimate  (intracellular)
   Genes: aro-1

6. shikimate:NAD+ 3-oxidoreductase, EC 1.1.1.-, 1.1.1.25, 1.1.1.282
   H(+) + NADH(2-) + 3-Dehydroshikimate <-> shikimate + NAD(+)  (intracellular)
   Genes: aro-1

7. L-quinate:NAD+ 3-oxidoreductase, EC 1.1.1.24, 1.1.1.282
   H(+) + NADH(2-) + (-)-3-dehydroquinate <-> (-)-quinate + NAD(+)  (intracellular)
   Genes: qa-3

8. L-phenylalanine:NAD+ oxidoreductase (deaminating), EC 1.4.1.20, 1.4.1.9
   H2O + NAD(+) + L-phenylalanine <-> H(+) + NADH(2-) + NH4(+) + keto-phenylpyruvate  (intracellular)
   Genes: NCU06360 or NCU07941 or NCU08411 or NCU09116 or NCU10383

9. Prephenate:NAD+ oxidoreductase(decarboxylating), EC 1.3.1.12, 1.3.1.43, 1.3.1.52
   prephenate + NAD(+) <-> NADH(2-) + CO(2) + 3-(4-hydroxyphenyl)pyruvate  (intracellular)
   Genes: NCU00468 or NCU01301

10. L-Tyrosine:oxygen oxidoreductase (deaminating), EC 1.4.3.2
   H(+) + H2O + dioxygen + L-tyrosine zwitterion <-> H(+) + NH4(+) + 3-(4-hydroxyphenyl)pyruvate + hydrogen peroxide  (intracellular)
   Genes: NCU06360 or NCU07941 or NCU08411 or NCU09116 or NCU10383

11. L-tyrosine:pyruvate aminotransferase, EC 2.6.1.58
   pyruvate + L-tyrosine zwitterion <-> 3-(4-hydroxyphenyl)pyruvate + L-alanine zwitterion  (intracellular)
   Genes: NCU06360 or NCU07941 or NCU08411 or NCU09116 or NCU10383

12. L-phenylalanine:pyruvate aminotransferase, EC 2.6.1.58
   pyruvate + L-phenylalanine <-> keto-phenylpyruvate + L-alanine zwitterion  (intracellular)
   Genes: NCU06360 or NCU07941 or NCU08411 or NCU09116 or NCU10383

13. L-Phenylalanine:2-oxoglutarate aminotransferase, EC 2.6.1.1, 2.6.1.24, 2.6.1.42, 2.6.1.5, 2.6.1.57, 2.6.1.58, 2.6.1.60, 2.6.1.7, 2.6.1.9
   2-oxoglutarate + L-phenylalanine <-> keto-phenylpyruvate + L-glutamate  (intracellular)
   Genes: NCU09116 or NCU06360 or NCU07941 or NCU08411 or NCU10383

14. Chorismate pyruvate-lyase (amino-accepting), EC 4.1.3.27
   H(+) + anthranilate + pyruvate + L-glutamate <-> chorismate(2-) + L-glutamine zwitterion  (intracellular)
   Genes: trp-1 or trp-2

15. 5-O-(1-Carboxyvinyl)-3-phosphoshikimate phosphate-lyase (chorismate-forming), EC 4.2.3.5
   chorismate(2-) + phosphate <-> 5-O-(1-carboxylatovinyl)-3-phosphonatoshikimate  (intracellular)
   Genes: aro-3

16. Phosphoenolpyruvate:3-phosphoshikimate 5-O-(1-carboxyvinyl)-transferase, EC 2.5.1.19
   3-phosphoshikimate + phosphoenolpyruvate <-> 5-O-(1-carboxylatovinyl)-3-phosphonatoshikimate + phosphate  (intracellular)
   Genes: aro-1

17. chorismate pyruvate-lyase (amino-accepting; anthranilate-forming), EC 4.1.3.27
   H(+) + anthranilate + H2O + pyruvate <-> NH4(+) + chorismate(2-)  (intracellular)
   Genes: trp-1 or trp-2

18. Chorismate pyruvatemutase, EC 5.4.99.5
   chorismate(2-) <-> prephenate  (intracellular)
   Genes: NCU07725

19. prephenate hydro-lyase (decarboxylating; phenylpyruvate-forming), EC 1.3.1.12, 4.2.1.51, 4.2.1.91
   H(+) + prephenate <-> CO(2) + H2O + keto-phenylpyruvate  (intracellular)
   Genes: NCU00409

20. 1-(2-Carboxyphenylamino)-1-deoxy-D-ribulose-5-phosphate carboxy-lyase(cyclizing), EC 4.1.1.48
   H(+) + 1-(2-carboxylatophenylamino)-1-deoxy-D-ribulose 5-phosphate(3-) <-> CO(2) + H2O + (1S,2R)-1-C-(indol-3-yl)glycerol 3-phosphate(2-)  (intracellular)
   Genes: trp-1

21. L-serine hydro-lyase [adding 1-C-(indol-3-yl)glycerol 3-phosphate; L-tryptophan and glyceraldehyde-3-phosphate-forming], EC 4.2.1.20
   H2O + D-glyceraldehyde 3-phosphate + L-tryptophan zwitterion <-> L-serine + (1S,2R)-1-C-(indol-3-yl)glycerol 3-phosphate(2-)  (intracellular)
   Genes: trp-3 or NCU10283

22. L-arogenate hydro-lyase (decarboxylating; L-phenylalanine-forming), EC 4.2.1.51, 4.2.1.91
   H(+) + L-arogenate(1-) <-> CO(2) + H2O + L-phenylalanine  (intracellular)
   Genes: NCU00409

23. L-Phenylalanine:oxygen oxidoreductase (deaminating), EC 1.4.3.2
   H2O + dioxygen + L-phenylalanine <-> NH4(+) + keto-phenylpyruvate + hydrogen peroxide  (intracellular)
   Genes: NCU06360 or NCU07941 or NCU08411 or NCU09116 or NCU10383

24. Phosphoenolpyruvate:D-erythrose-4-phosphate C-(1-carboxyvinyl)transferase (phosphate hydrolysing, 2-carboxy-2-oxoethyl-forming), EC 2.5.1.54, 4.1.2.15
   H2O + D-erythrose 4-phosphate(2-) + phosphoenolpyruvate <-> 7-phospho-2-dehydro-3-deoxy-D-arabino-heptonate + phosphate  (intracellular)
   Genes: aro-8 or aro-6 or aro-7

25. 2-Dehydro-3-deoxy-D-arabino-heptonate 7-phosphate phosphate-lyase (cyclyzing), EC 4.2.3.4, 4.6.1.3
   (-)-3-dehydroquinate + phosphate <-> 7-phospho-2-dehydro-3-deoxy-D-arabino-heptonate  (intracellular)
   Genes: aro-1

26. N-(5-Phospho-D-ribosyl)anthranilate:pyrophosphate phosphoribosyl-transferase, EC 2.4.2.18
   anthranilate + 5-phosphoribosyl diphosphate <-> diphosphate(3-) + N-(5-phosphonato-beta-D-ribosyl)anthranilate  (intracellular)
   Genes: trp-4

27. N-(5-Phospho-beta-D-ribosyl)anthranilate ketol-isomerase, EC 5.3.1.24
   N-(5-phosphonato-beta-D-ribosyl)anthranilate <-> 1-(2-carboxylatophenylamino)-1-deoxy-D-ribulose 5-phosphate(3-)  (intracellular)
   Genes: trp-1

28. 3-Dehydroquinate hydro-lyase, EC 4.2.1.10
   H2O + 3-Dehydroshikimate <-> (-)-3-dehydroquinate  (intracellular)
   Genes: aro-1 or NCU04298 or qa-2

Genes: NCU09116, NCU07941, NCU08411, NCU10383, NCU06360, trp-3, NCU10283, aro-8, aro-6, aro-7, aro-3, trp-1, trp-4, trp-2, NCU07725, NCU00409, NCU00468, NCU01301, aro-1, NCU04298, qa-2, qa-3

Subsystem: Phenylalanine, tyrosine and tryptophan biosynthesis